Pathway: Carbon fixation pathways in prokaryotes - Pseudomonas alabamensis USDA-ARS-USMARC-56711
KEGG pathway pass00720
Organism: Pseudomonas alabamensis USDA-ARS-USMARC-56711
Projected from a reference pathway through KEGG orthologs, so not all of it need apply to this organism.
Only part of this genome's gene assignments is listed here.
Class: Metabolism > Energy metabolism

[Reactions]
  Succinate => Succinyl-CoA. ATP + Succinate + CoA <=> ADP + Orthophosphate + Succinyl-CoA (R00405, EC 6.2.1.5). Catalysed by succinyl-CoA synthetase beta subunit: sucC (APT63_12680).
